Taurine and hypotaurine metabolism in Paraburkholderia fungorum
Subsystem of Paraburkholderia_fungorum_MAG_07_testmultiplegenomes (TheMEMOLab/SalmonMicrobialGenomeAtlas_SMGA), a genome-scale metabolic model of Paraburkholderia fungorum. It holds 4 reactions and 6 genes.
The model file names no subsystems; reactions are grouped by the subsystem or pathway that their identifiers have in BiGG, VMH, KEGG or MetaCyc, so a group may be only a fragment of its pathway.

- Phosphate + Acetyl-CoA <-> CoA + Acetyl phosphate in the cytosol. acetyl CoA phosphate acetyltransferase (EC 2.3.1.8), encoded by Paraburkholderia_fungorum_MAG_07__testmultiplegenomes.RAST.CDS.3689 or Paraburkholderia_fungorum_MAG_07__testmultiplegenomes.RAST.CDS.3661.
- ATP + Acetate <-> ADP + Acetyl phosphate in the cytosol. ATP acetate phosphotransferase (EC 2.7.2.1, 2.7.2.15), encoded by Paraburkholderia_fungorum_MAG_07__testmultiplegenomes.RAST.CDS.3688 or Paraburkholderia_fungorum_MAG_07__testmultiplegenomes.RAST.CDS.649.
- Phosphate + sacald <-> Acetyl phosphate + Sulfite in the cytosol. acetyl phosphate sulfite S acetyltransferase acyl phosphate hydrolysing 2 oxoethyl forming (EC 2.3.3.15), encoded by Paraburkholderia_fungorum_MAG_07__testmultiplegenomes.RAST.CDS.3662.
- O2 + 2-Oxoglutarate + Taurine -> CO2 + Succinate + Sulfite + Aminoacetaldehyde in the cytosol. Taurine 2 oxoglutarate O2 oxidoreductase sulfite forming (EC 1.14.11.17), encoded by Paraburkholderia_fungorum_MAG_07__testmultiplegenomes.RAST.CDS.1605.